Galactose metabolism in Pediococcus cellicola DSM 17757
Subsystem of EMBL GEMs Pediococcus cellicola DSM 17757, a genome-scale metabolic model of Pediococcus cellicola DSM 17757. It holds 3 reactions and 4 genes.
The model file names no subsystems; reactions are grouped by the subsystem or pathway that their identifiers have in BiGG, VMH, KEGG or MetaCyc, so a group may be only a fragment of its pathway.

- H2O + Lactose-6-phosphate => D-Glucose + D-Galactose 6-phosphate in the cytosol. 6-phospho-beta-galactosidase, encoded by WP_057751520.1.
- D-Galactose 6-phosphate <=> D-Tagatose 6-phosphate in the cytosol. Galactose-6-phosphate isomerase, encoded by WP_057748967.1 and WP_057748970.1.
- Alpha-D-Galactose 1-phosphate + H+ + UTP <=> Diphosphate + UDPgalactose in the cytosol. Galactose 1 phosphate uridylyltransferase (EC 2.7.7.64), encoded by WP_057751759.1.

Genes: WP_057751520.1, WP_057748967.1, WP_057748970.1, WP_057751759.1